A KEGG organism pathway
Organism: Kutzneria albida (Prokaryotes > Bacteria > Actinomycetota > Kutzneria)
Derived from the reference map by orthology, which does not show that the pathway is active here.

Reaction sequence 1:
1. 5-Phospho-alpha-D-ribose 1-diphosphate <=> 1-(5-Phospho-D-ribosyl)-ATP. 1-(5-Phospho-D-ribosyl)-ATP + Diphosphate <=> ATP + 5-Phospho-alpha-D-ribose 1-diphosphate (R01071, EC 2.4.2.17). Catalysed by ATP phosphoribosyltransferase: KALB_3028.
2. 1-(5-Phospho-D-ribosyl)-ATP => Phosphoribosyl-AMP. 1-(5-Phospho-D-ribosyl)-ATP + H2O <=> Phosphoribosyl-AMP + Diphosphate (R04035, EC 3.6.1.31). Catalysed by phosphoribosyl-ATP pyrophosphohydrolase: KALB_3027.
3. Phosphoribosyl-AMP => 5-(5-Phospho-D-ribosylaminoformimino)-1-(5-phosphoribosyl)-imidazole-4-carboxamide. Phosphoribosyl-AMP + H2O <=> 5-(5-Phospho-D-ribosylaminoformimino)-1-(5-phosphoribosyl)-imidazole-4-carboxamide (R04037, EC 3.5.4.19). Catalysed by phosphoribosyl-AMP cyclohydrolase: KALB_7046.
4. 5-(5-Phospho-D-ribosylaminoformimino)-1-(5-phosphoribosyl)-imidazole-4-carboxamide <=> N-(5'-Phospho-D-1'-ribulosylformimino)-5-amino-1-(5''-phospho-D-ribosyl)-4-imidazolecarboxamide (R04640, EC 5.3.1.16). Catalysed by phosphoribosyl isomerase A: KALB_7052.
5. N-(5'-Phospho-D-1'-ribulosylformimino)-5-amino-1-(5''-phospho-D-ribosyl)-4-imidazolecarboxamide => D-erythro-1-(Imidazol-4-yl)glycerol 3-phosphate. N-(5'-Phospho-D-1'-ribulosylformimino)-5-amino-1-(5''-phospho-D-ribosyl)-4-imidazolecarboxamide + L-Glutamine <=> D-erythro-1-(Imidazol-4-yl)glycerol 3-phosphate + 1-(5'-Phosphoribosyl)-5-amino-4-imidazolecarboxamide + L-Glutamate (R04558, EC 4.3.2.10). Catalysed by imidazole glycerol-phosphate synthase subunit HisF: KALB_7048; imidazole glycerol-phosphate synthase subunit HisH: KALB_7053.
6. D-erythro-1-(Imidazol-4-yl)glycerol 3-phosphate => 3-(Imidazol-4-yl)-2-oxopropyl phosphate. D-erythro-1-(Imidazol-4-yl)glycerol 3-phosphate <=> 3-(Imidazol-4-yl)-2-oxopropyl phosphate + H2O (R03457, EC 4.2.1.19). Catalysed by imidazoleglycerol-phosphate dehydratase: KALB_7061.
7. 3-(Imidazol-4-yl)-2-oxopropyl phosphate <=> L-Histidinol phosphate. L-Histidinol phosphate + 2-Oxoglutarate <=> 3-(Imidazol-4-yl)-2-oxopropyl phosphate + L-Glutamate (R03243, EC 2.6.1.9). Catalysed by histidinol-phosphate aminotransferase: KALB_7253, KALB_7062, KALB_1053.
8. L-Histidinol phosphate => L-Histidinol. L-Histidinol phosphate + H2O <=> L-Histidinol + Orthophosphate (R03013, EC 3.1.3.15). Catalysed by histidinol-phosphatase: KALB_7950.
9. L-Histidinol => L-Histidinal. L-Histidinol + NAD+ <=> L-Histidinal + NADH + H+ (R03012, EC 1.1.1.23). Catalysed by histidinol dehydrogenase: KALB_7063.
10. L-Histidinal => L-Histidine. L-Histidinal + H2O + NAD+ <=> L-Histidine + NADH + H+ (R01163, EC 1.1.1.23). Catalysed by histidinol dehydrogenase: KALB_7063.

Reaction sequence 2 (genes listed for only part of it):
1. L-Histidine => Urocanate. L-Histidine <=> Urocanate + Ammonia (R01168, EC 4.3.1.3). Catalysed by histidine ammonia-lyase: KALB_7846, KALB_202.
2. Urocanate => 4-Imidazolone-5-propanoate. 4-Imidazolone-5-propanoate <=> Urocanate + H2O (R02914, EC 4.2.1.49). Catalysed by urocanate hydratase: KALB_7845.
3. 4-Imidazolone-5-propanoate => N-Formimino-L-glutamate. 4-Imidazolone-5-propanoate + H2O <=> N-Formimino-L-glutamate (R02288, EC 3.5.2.7). Catalysed by imidazolonepropionase: KALB_7842.
4. N-Formimino-L-glutamate => N-Formyl-L-glutamate. Reaction R02286. No gene is listed for this step.
5. N-Formyl-L-glutamate => L-Glutamate. Reaction R00525. No gene is listed for this step.

Reaction sequence 3 (genes listed for only part of it):
1. L-Glutamate + L-Cysteine => gamma-L-Glutamyl-L-cysteine. ATP + L-Glutamate + L-Cysteine <=> ADP + Orthophosphate + gamma-L-Glutamyl-L-cysteine (R00894, EC 6.3.2.2). Catalysed by glutamate---cysteine ligase: KALB_2950.
2. New starting compound: L-Histidine => Hercynine. L-Histidine + 3 S-Adenosyl-L-methionine + H+ <=> Hercynine + 3 S-Adenosyl-L-homocysteine (R01169, EC 2.1.1.44). Catalysed by L-histidine Nalpha-methyltransferase: KALB_2953.
3. gamma-L-Glutamyl-L-cysteine + Hercynine => gamma-L-Glutamyl-S-(hercyn-2-yl)-L-cysteine S-oxide. Hercynine + gamma-L-Glutamyl-L-cysteine + Oxygen <=> gamma-L-Glutamyl-S-(hercyn-2-yl)-L-cysteine S-oxide + H2O (R11013, EC 1.14.99.50). Catalysed by gamma-glutamyl hercynylcysteine S-oxide synthase: KALB_2951.
4. gamma-L-Glutamyl-S-(hercyn-2-yl)-L-cysteine S-oxide => S-(Hercyn-2-yl)-L-cysteine S-oxide. gamma-L-Glutamyl-S-(hercyn-2-yl)-L-cysteine S-oxide + H2O <=> S-(Hercyn-2-yl)-L-cysteine S-oxide + L-Glutamate (R11021, EC 3.5.1.118). Catalysed by gamma-glutamyl hercynylcysteine S-oxide hydrolase: KALB_2952.
5. S-(Hercyn-2-yl)-L-cysteine S-oxide => Ergothioneine. Reaction R11023. No gene is listed for this step.

Further reactions:
- Imidazole-4-acetaldehyde => Imidazole-4-acetate. Imidazole-4-acetaldehyde + NAD+ + H2O <=> Imidazole-4-acetate + NADH + H+ (R04065, EC 1.2.1.3). Catalysed by aldehyde dehydrogenase (NAD+): KALB_3418, KALB_1233, KALB_4726, KALB_8010, KALB_1533.
- N-Methylhistamine => Methylimidazole acetaldehyde. N-Methylhistamine + H2O + Oxygen <=> Methylimidazole acetaldehyde + Ammonia + Hydrogen peroxide (R04674, EC 1.4.3.4). Catalysed by monoamine oxidase: KALB_2884, KALB_3231.

The pathway described above: Histidine metabolism - Kutzneria albida
KEGG pathway kal00340
Class: Metabolism > Amino acid metabolism

Modules complete in this genome:
- Histidine biosynthesis, PRPP => histidine (M00026)
